Glycogen biosynthesis in Flagellimonas nanhaiensis

Class: Glycan biosynthesis. Proteins placed by automatic annotation (unreviewed entries).

Other members. Genes: glgB (DX873_15065, A0A371JMX3)
